Enzyme classification > EC_4 lyases
Phyllostachys edulis, MapMan bin assignment (PLAZA 5.0)

Identifier: 50.4
Parent bin: Enzyme classification
Child terms with annotated genes: Enzyme classification > EC_4 lyases > EC_4.1 carbon-carbon lyase (11); Enzyme classification > EC_4 lyases > EC_4.2 carbon-oxygen lyase (28); Enzyme classification > EC_4 lyases > EC_4.3 carbon-nitrogen lyase (31); Enzyme classification > EC_4 lyases > EC_4.4 carbon-sulfur lyase (4); Enzyme classification > EC_4 lyases > EC_4.6 phosphorus-oxygen lyase (1)

Enzyme classification > EC_4 lyases > EC_4.1 carbon-carbon lyase (11):
- PH02Gene06353
- PH02Gene12843
- PH02Gene19232
- PH02Gene39859
- PH02Gene15573
- PH02Gene39863
- PH02Gene39309
- PH02Gene34899
- PH02Gene00055
- PH02Gene39307
- PH02Gene38587

Enzyme classification > EC_4 lyases > EC_4.2 carbon-oxygen lyase (28):
PH02Gene44985, PH02Gene17195, PH02Gene09153, PH02Gene40307, PH02Gene40258, PH02Gene17925, PH02Gene27636, PH02Gene17194, PH02Gene19194, PH02Gene38961, PH02Gene05996, PH02Gene38505, PH02Gene14126, PH02Gene48651, PH02Gene03379, PH02Gene09152, PH02Gene09127, PH02Gene16633, PH02Gene40630, PH02Gene13004, PH02Gene09408, PH02Gene38531, PH02Gene48180, PH02Gene15748, PH02Gene50979,
PH02Gene09409, PH02Gene50615, PH02Gene03380

Enzyme classification > EC_4 lyases > EC_4.3 carbon-nitrogen lyase (31):
- PH02Gene23974
- PH02Gene40091
- PH02Gene32040
- PH02Gene07850
- PH02Gene16503
- PH02Gene45753
- PH02Gene06558
- PH02Gene04632
- PH02Gene42539
- PH02Gene03312
- PH02Gene28492
- PH02Gene28490
- PH02Gene50073
- PH02Gene40095
- PH02Gene30718
- PH02Gene30716
- PH02Gene39799
- PH02Gene03001
- PH02Gene03002
- PH02Gene21893
- PH02Gene30905
- PH02Gene51232
- PH02Gene03469
- PH02Gene45491
- PH02Gene14096
- PH02Gene35212
- PH02Gene09859
- PH02Gene45492
- PH02Gene21891
- PH02Gene13869
- PH02Gene46821

Enzyme classification > EC_4 lyases > EC_4.4 carbon-sulfur lyase (4):
PH02Gene01939 PH02Gene13031 PH02Gene14472 PH02Gene38784

Enzyme classification > EC_4 lyases > EC_4.6 phosphorus-oxygen lyase (1):
PH02Gene06053
